Thiamine metabolism - Corynebacterium aquilae
KEGG pathway caqu00730
Organism: Corynebacterium aquilae (Prokaryotes > Bacteria > Actinomycetota > Corynebacterium)
Genes are placed on KEGG's reference pathway by orthology. The organism may not use every step.
Class: Metabolism > Metabolism of cofactors and vitamins

[Thiamine biosynthesis, archaea, AIR (+ NAD+) => TMP/TPP (module M00896, partly present)]
1) Glycine + NAD+ => ADP-5-ethyl-4-methylthiazole-2-carboxylate. Reaction R12026. No gene is listed for this step.
2) ADP-5-ethyl-4-methylthiazole-2-carboxylate => 2-(2-Carboxy-4-methylthiazol-5-yl)ethyl phosphate. Reaction R10711. No gene is listed for this step.
3) New starting compound: Aminoimidazole ribotide => 4-Amino-2-methyl-5-(phosphooxymethyl)pyrimidine. Reaction R03472. No gene is listed for this step.
4) 4-Amino-2-methyl-5-(phosphooxymethyl)pyrimidine => 4-Amino-5-hydroxymethyl-2-methylpyrimidine diphosphate. ATP + 4-Amino-2-methyl-5-(phosphooxymethyl)pyrimidine <=> ADP + 4-Amino-5-hydroxymethyl-2-methylpyrimidine diphosphate (R04509, EC 2.7.4.7). Catalysed by hydroxymethylpyrimidine/phosphomethylpyrimidine kinase: CAQU_06175.
5) 4-Amino-5-hydroxymethyl-2-methylpyrimidine diphosphate + 2-(2-Carboxy-4-methylthiazol-5-yl)ethyl phosphate => Thiamin monophosphate. 4-Amino-5-hydroxymethyl-2-methylpyrimidine diphosphate + 2-(2-Carboxy-4-methylthiazol-5-yl)ethyl phosphate <=> Thiamin monophosphate + Diphosphate + CO2 (R10712, EC 2.5.1.3). Catalysed by thiamine-phosphate pyrophosphorylase: CAQU_00225.
6) Thiamin monophosphate => Thiamin diphosphate. ATP + Thiamin monophosphate <=> ADP + Thiamin diphosphate (R00617, EC 2.7.4.16). Catalysed by thiamine-monophosphate kinase: CAQU_05685.

[Thiamine salvage pathway, HMP/HET => TMP (module M00899, partly present)]
1) 5-(2-Hydroxyethyl)-4-methylthiazole => 4-Methyl-5-(2-phosphooxyethyl)thiazole. Reaction R04448. No gene is listed for this step.
2) New starting compound: 4-Amino-5-hydroxymethyl-2-methylpyrimidine => 4-Amino-2-methyl-5-(phosphooxymethyl)pyrimidine. ATP + 4-Amino-5-hydroxymethyl-2-methylpyrimidine <=> ADP + 4-Amino-2-methyl-5-(phosphooxymethyl)pyrimidine (R03471, EC 2.7.1.49). Catalysed by hydroxymethylpyrimidine/phosphomethylpyrimidine kinase: CAQU_06175.
3) 4-Amino-2-methyl-5-(phosphooxymethyl)pyrimidine => 4-Amino-5-hydroxymethyl-2-methylpyrimidine diphosphate. Reaction R04509 (CAQU_06175), as in step 4 of module M00896.
4) 4-Amino-5-hydroxymethyl-2-methylpyrimidine diphosphate + 4-Methyl-5-(2-phosphooxyethyl)thiazole => Thiamin monophosphate. 4-Amino-5-hydroxymethyl-2-methylpyrimidine diphosphate + 4-Methyl-5-(2-phosphooxyethyl)thiazole <=> Diphosphate + Thiamin monophosphate (R03223, EC 2.5.1.3). Catalysed by thiamine-phosphate pyrophosphorylase: CAQU_00225.

[Further reactions]
1-Deoxy-D-xylulose 5-phosphate + Iminoglycine + Thiocarboxy-[sulfur-carrier protein] => 2-[(2R,5Z)-2-Carboxy-4-methylthiazol-5(2H)-ylidene]ethyl phosphate. 1-Deoxy-D-xylulose 5-phosphate + Iminoglycine + Thiocarboxy-[sulfur-carrier protein] <=> 2-[(2R,5Z)-2-Carboxy-4-methylthiazol-5(2H)-ylidene]ethyl phosphate + Sulfur-carrier protein + 2 H2O (R10247, EC 2.8.1.10). Catalysed by thiazole synthase: CAQU_00215.
Thiamin monophosphate => Thiamine. Thiamin monophosphate + H2O <=> Thiamine + Orthophosphate (R02135, EC 3.1.3.100). Catalysed by ribosome biogenesis GTPase / thiamine phosphate phosphatase: CAQU_02955.
Thiamin diphosphate => Thiamin monophosphate. Thiamin diphosphate + H2O <=> Thiamin monophosphate + Orthophosphate (R00615, EC 3.6.1.-). Catalysed by ribosome biogenesis GTPase / thiamine phosphate phosphatase: CAQU_02955.
Thiamin diphosphate => Thiamin triphosphate. Thiamin diphosphate + ADP <=> Thiamin triphosphate + AMP (R11319, EC 2.7.4.3). Catalysed by adenylate kinase: CAQU_02060.
[Enzyme]-cysteine + L-Cysteine => [Enzyme]-S-sulfanylcysteine. [Enzyme]-cysteine + L-Cysteine <=> [Enzyme]-S-sulfanylcysteine + L-Alanine (R07460, EC 2.8.1.7). Catalysed by cysteine desulfurase: CAQU_05325.
